Nitrate reduction (assimilation) in Roseobacter litoralis Och 149

Class: Nitrogen metabolism. Proteins placed by automatic annotation (unreviewed entries).

Other members. Genes: nasD (RLO149_c039850, F7ZEJ0)
